Organism: Vanilla planifolia
Source: MapMan bin assignment (PLAZA 5.0)

Genes assigned to this bin (2):
- HPP92_006412
- HPP92_003107

MapMan bin: Multi-process regulation > phosphatidylinositol and inositol phosphate system > biosynthesis > inositol phosphate kinase activities > inositol pentakisphosphate kinase (IPK1)
Identifier: 27.5.1.5.1
Parent bin: Multi-process regulation > phosphatidylinositol and inositol phosphate system > biosynthesis > inositol phosphate kinase activities
